# Protein homeostasis > proteolysis > serine-type peptidase activities > chloroplast Clp-type protease complex

Organism: Magnolia biondii
Source: MapMan bin assignment (PLAZA 5.0)

Protein homeostasis > proteolysis > serine-type peptidase activities > chloroplast Clp-type protease complex > proteolytic core component ClpP1/3-6 (3):
- MBI04_g27278_MAGBIO
- MBI16_g32950_MAGBIO
- MBI16_g37745_MAGBIO

Protein homeostasis > proteolysis > serine-type peptidase activities > chloroplast Clp-type protease complex > non-proteolytic core component ClpR (2):
MBI04_g13851_MAGBIO, MBI18_g21820_MAGBIO

Protein homeostasis > proteolysis > serine-type peptidase activities > chloroplast Clp-type protease complex > plant-specific stabilizing component ClpT (1):
MBI04_g32238_MAGBIO

Protein homeostasis > proteolysis > serine-type peptidase activities > chloroplast Clp-type protease complex > chaperone component ClpC (2):
MBI11_g11870_MAGBIO, MBI07_g07341_MAGBIO

Protein homeostasis > proteolysis > serine-type peptidase activities > chloroplast Clp-type protease complex > chaperone component ClpD (1):
- MBI07_g11067_MAGBIO

Protein homeostasis > proteolysis > serine-type peptidase activities > chloroplast Clp-type protease complex > adaptor component ClpS (1):
MBI19_g21095_MAGBIO

Protein homeostasis > proteolysis > serine-type peptidase activities > chloroplast Clp-type protease complex > adaptor component ClpF (1):
MBI16_g06774_MAGBIO

Identifier: 19.4.2.9
Parent bin: Protein homeostasis > proteolysis > serine-type peptidase activities
Child terms with annotated genes: Protein homeostasis > proteolysis > serine-type peptidase activities > chloroplast Clp-type protease complex > proteolytic core component ClpP1/3-6 (3); Protein homeostasis > proteolysis > serine-type peptidase activities > chloroplast Clp-type protease complex > non-proteolytic core component ClpR (2); Protein homeostasis > proteolysis > serine-type peptidase activities > chloroplast Clp-type protease complex > plant-specific stabilizing component ClpT (1); Protein homeostasis > proteolysis > serine-type peptidase activities > chloroplast Clp-type protease complex > chaperone component ClpC (2); Protein homeostasis > proteolysis > serine-type peptidase activities > chloroplast Clp-type protease complex > chaperone component ClpD (1); Protein homeostasis > proteolysis > serine-type peptidase activities > chloroplast Clp-type protease complex > adaptor component ClpS (1); Protein homeostasis > proteolysis > serine-type peptidase activities > chloroplast Clp-type protease complex > adaptor component ClpF (1)
